7,8-dihydroneopterin triphosphate biosynthesis in Catellatospora methionotrophica

Class: Cofactor biosynthesis. Proteins placed by automatic annotation (unreviewed entries).

Sub-pathway: 7,8-dihydroneopterin triphosphate from GTP
Step 1 of 1: GTP cyclohydrolase I (EC 3.5.4.16). Genes: folE (Cme02nite_26940, A0A8J3L8P2)
  GTP + H2O = 7,8-dihydroneopterin 3'-triphosphate + formate + H(+) [RHEA:17473]
